MapMan bin: RNA biosynthesis > transcriptional regulation > Homeobox  transcription factor superfamily > transcription factor (WOX)
Species: Glycine max
Database: MapMan bin assignment (MapMan store resource 533)
Identifier: 15.5.3.6
Parent bin: RNA biosynthesis > transcriptional regulation > Homeobox  transcription factor superfamily

Genes assigned to this bin (33):
glyma.06g016800 LOC100499894 LOC100500674 LOC100527354 LOC100775555 LOC100777274 LOC100777643 LOC100778000 LOC100779632 LOC100781015 LOC100784355 LOC100785125 LOC100785161 LOC100786177 LOC100788830 LOC100788918 LOC100791266 LOC100791433 LOC100800233 LOC100801698 LOC100803815 LOC100804839 LOC100812656 LOC100815539 LOC100817342
LOC100817714 LOC100818735 LOC100819541 LOC100820304 LOC100820530 LOC102662354 LOC102663963 LOC102666678
